Type VII secretion system in Paroceanicella profunda D4M1

Genome GCF_005887635.2 (Alphaproteobacteria); 1 of 11 orthologous groups present.

- EccA, AAA family ATPase, includes type VII secretion system ATPase EccA (COG1223): FDP22_RS16860 (WP_138579140.1, 306 aa)
Not found in this genome: EccB (COG6049), EccC (COG6062), EccE (COG6050), EspE (COG6052), EspF (COG6053), EspG (COG6054), EspH (COG6055), EspJ (COG6056), EspK (COG6057), EssA (COG6051)
